rosmarinic acid biosynthesis I

Organism: Arabidopsis thaliana Ler
Source: LerCyc enzyme list, placed on PMN pathways by enzyme name (computationally predicted pathway/genome database)

Identifier: PWY-5048
Pathway class: Rosmarinate Biosynthesis
Part of: superpathway of rosmarinic acid biosynthesis
Linked pathways: L-tyrosine -> rosmarinic acid biosynthesis II -> L-tyrosine biosynthesis II
Expected taxonomic range: Tracheophyta
Expected taxonomic range: Tracheophyta
References: PMID 12482446, 12721853, 16133208, 11943155, 5484678, 15284489

Summary (from the reference record of this pathway):
General background: Rosmarinic acid (RA) is an ester of caffeic acid and 3,4-dihydrophenyllactic acid and is widely spread in species of the Lamiaceae and Boraginaceae [PMID 12482446] but also occurs in lower plants such as ferns and hornworts [PMID 12721853]. Beside rosmarinic acid its 3'-O-β-glucoside (rosmarinic acid 3'-O-β-glucoside) has been identified in the hornwort Anthoceros agrestis [PMID 16133208] accumulating up to 1% of the cell dry weight. Other rosmarinic acid derivatives of biological importance are lithospermic acid, a conjugate of rosmarinic acid and caffeic acid, and lithospermic acid B a dimer of rosmarinic acid [PMID 12482446]. The biosynthesis of rosmarinic acid has been extensively studied for two reasons. Rosmarinic acid has been shown to be a useful compound with regard to medicine virtue and as food additive. In addition, RA is considered as a preformed, constitutively accumulated compound involved in the defense against microbes. The other reason was the challenge to unravel the interesting biosynthesis consisting of two parallel biosynthetic pathways that have to be regulated in a coordinated manner [PMID 11943155]. About the pathway: The first report about the biosynthetic route of rosmarinic acid was published in 1970 [PMID 5484678] demonstrating the involvement of two aromatic amino acids, L-tyrosine and L-phenylalanine in the biogenesis of rosmarinate. Since then the entire pathway has been elucidated, mostly in Coleus blumei (syn. Solenostemon scutellarioides - Lamiaceae family) including most of the involved enzymatic steps. Coumaroyl-CoA is one of the essential components being used for the assembly of rosmarinic acid. It is derived from L-phenylalanine in three well characterized enzymatic steps in plants catalyzed by L-phenylalanine-ammonia-lyase (PAL), cinnamic acid 4-hydroxylase (C4H) and 4-coumaric acid-CoA ligase (4CL) (compare phenylpropanoid biosynthesis, initial reactions). Some of those enzymes have been purified from lower plants like hornworts as well [PMID 12721853] indicating that the general biosynthetic route of rosmarinic acid seems to be identical in higher and lower plants. The other metabolic branch contributing to the biosynthesis of RA originates from L-tyrosine resulting in the formation of 4-hydroxyphenyllactate (4HPL). The two moieties of the parallel pathways are connected by rosmarinic acid synthase (RAS) catalyzing a transesterification reaction. The RAS accepted caffeoyl-CoA and 3,4-dihydroxyphenyllactic acid (DHPL) resulting in the formation of rosmarinic acid. It should be noted that only the R(+)-stereoisomer of 3,4-dihydroxyphenyllactic acid is accepted by the RAS. On the other side 4-coumaroyl-CoA and either DHPL or its monohydroxylated isomer, 4-hydroxyphenyllactic acid (pHPL) was converted to their corresponding coumaroyl-hydroxyphenyllactates. The enzymatic capability of RAS and the precedent enzyme hydroxypuruvate reductase [PMID 15284489] to accept different substrates (mono- or dihydroxylated forms of phenyllactates/phenylacetates) prompted the proposition for a potential second biosynthetic route for RA (rosmarinic acid biosynthesis II). The last steps in this pathway are catalyzed by two cytochrome P450 dependent monooxygenases introducing hydroxyl groups to the 3- and 3'-position of 4-coumaroyl-4'-hydroxyphenyllactate [PMID 11943155]. Whereas the 3-hydroxylation of this hydroxycinnamic acid ester has been established the 3'-hydroxylation has yet to be fully characterized.

Steps:
1. L-phenylalanine => trans-cinnamate + ammonium (EC 4.3.1.25, 4.3.1.24; PHENYLALANINE-AMMONIA-LYASE-RXN)
   enzyme: phenylalanine ammonia-lyase, encoded by GENE-AXX17_AT5G03600, GENE-AXX17_AT3G47660, GENE-AXX17_AT2G33820, GENE-AXX17_AT3G10120
2. H+ + trans-cinnamate + dioxygen + NADPH => H2O + NADP+ + 4-coumarate (EC 1.14.13.11; TRANS-CINNAMATE-4-MONOOXYGENASE-RXN)
   enzyme: cinnamate 4-hydroxylase, encoded by GENE-AXX17_AT2G26590
3. 4-coumarate + coenzyme A + ATP => (E)-4-coumaroyl-CoA + AMP + diphosphate (EC 6.2.1.12; 4-COUMARATE--COA-LIGASE-RXN)
   enzyme: 4-coumarate--CoA ligase, encoded by GENE-AXX17_AT3G22710, GENE-AXX17_AT4G05000, GENE-AXX17_AT1G45890, GENE-AXX17_AT1G58670, GENE-AXX17_AT3G22720
4. (R+)-3-(4-hydroxyphenyl)lactate + (E)-4-coumaroyl-CoA => 4-coumaroyl-4'-hydroxyphenyllactate + coenzyme A (EC 2.3.1.-; RXN-7626)
   no enzyme is linked to this step in the database
5. 4-coumaroyl-4'-hydroxyphenyllactate + a reduced [NADPH-hemoprotein reductase] + dioxygen => 4-coumaroyl-3',4'-dihydroxyphenyllactate + an oxidized [NADPH-hemoprotein reductase] + H2O (EC 1.14.14.-; RXN-7630)
   no enzyme is linked to this step in the database
6. 4-coumaroyl-3',4'-dihydroxyphenyllactate + a reduced [NADPH-hemoprotein reductase] + dioxygen => rosmarinate + an oxidized [NADPH-hemoprotein reductase] + H2O (EC 1.14.14.-; RXN-7631)
   no enzyme is linked to this step in the database
7. 4-coumaroyl-4'-hydroxyphenyllactate + a reduced [NADPH-hemoprotein reductase] + dioxygen => caffeoyl-4'-hydroxyphenyllactate + an oxidized [NADPH-hemoprotein reductase] + H2O (EC 1.14.14.-; RXN-7628)
   no enzyme is linked to this step in the database
   follows step 4
8. caffeoyl-4'-hydroxyphenyllactate + a reduced [NADPH-hemoprotein reductase] + dioxygen => rosmarinate + an oxidized [NADPH-hemoprotein reductase] + H2O (EC 1.14.14.-; RXN-7629)
   no enzyme is linked to this step in the database
9. L-tyrosine + 2-oxoglutarate <=> 3-(4-hydroxyphenyl)pyruvate + L-glutamate (EC 2.6.1.1, 2.6.1.57, 2.6.1.5, 2.6.1.27; TYROSINE-AMINOTRANSFERASE-RXN)
   enzyme: tyrosine aminotransferase, encoded by GENE-AXX17_AT5G52970, GENE-AXX17_AT1G64720, GENE-AXX17_AT5G50520, GENE-AXX17_AT1G75220, GENE-AXX17_AT5G33500
10. 3-(4-hydroxyphenyl)pyruvate + NAD(P)H + H+ => (R+)-3-(4-hydroxyphenyl)lactate + NAD(P)+ (EC 1.1.1.237; 1.1.1.222-RXN)
   no enzyme is linked to this step in the database

Genes (15): GENE-AXX17_AT5G03600, GENE-AXX17_AT3G47660, GENE-AXX17_AT2G33820, GENE-AXX17_AT3G10120, GENE-AXX17_AT2G26590, GENE-AXX17_AT3G22710, GENE-AXX17_AT4G05000, GENE-AXX17_AT1G45890, GENE-AXX17_AT1G58670, GENE-AXX17_AT3G22720, GENE-AXX17_AT5G52970, GENE-AXX17_AT1G64720, GENE-AXX17_AT5G50520, GENE-AXX17_AT1G75220, GENE-AXX17_AT5G33500
